Cell cycle organisation > organelle division > plastid division > FtsZ ring placement > assembly regulator (PARC6)
Brassica rapa, MapMan bin assignment (PLAZA 5.0)

Identifier: 13.6.1.2.6
Parent bin: Cell cycle organisation > organelle division > plastid division > FtsZ ring placement

Genes assigned to this bin (1):
- BraA05t21885Z
